Clusters of the STRING functional association network
Organism: Oryza barthii

Mixed, incl. Fasciclin domain, and MORF/ORRM1/DAG-like: A0A0D3F5X9, A0A0D3FKY4, A0A0D3FYL8, A0A0D3G7Y5, A0A0D3GPU1, A0A0D3GRV5, A0A0D3H433, A0A0D3HGF8, A0A0D3HK15, A0A0D3HMK2
Mixed, incl. MORF/ORRM1/DAG-like, and Protein of unknown function DUF3339: A0A0D3F5X9, A0A0D3FKY4, A0A0D3GPU1, A0A0D3GRV5, A0A0D3HGF8
Mixed, incl. Fasciclin domain, and Keratan sulfate degradation: A0A0D3FYL8, A0A0D3G7Y5, A0A0D3H433, A0A0D3HK15, A0A0D3HMK2
Mixed, incl. PLD-regulated protein1-like, and Nucleotide-activated protein kinase complex: A0A0D3ESR0, A0A0D3EW08, A0A0D3FAE0, A0A0D3GBT9, A0A0D3GTS9, A0A0D3HC33, A0A0D3HE82
Mixed, incl. Fasciclin domain, and Glycosyl hydrolases family 35: A0A0D3EMI7, A0A0D3F8I7, A0A0D3G7Y4, A0A0D3GMV2, A0A0D3H1M0, A0A0D3HGA6
Mixed, incl. IRK-interacting protein-like, and Protein PLASTID MOVEMENT IMPAIRED 1-like: A0A0D3EXV9, A0A0D3GKR0, A0A0D3GV90, A0A0D3GZX2, A0A0D3H0G8, A0A0D3H1Z4, A0A0D3H9U5, A0A0D3HCM6, A0A0D3HDF7, A0A0D3HMS2
Mixed, incl. IRK-interacting protein-like, and Protein PLASTID MOVEMENT IMPAIRED 1-like: A0A0D3EXV9, A0A0D3GKR0, A0A0D3H0G8, A0A0D3H1Z4, A0A0D3H9U5
Mixed, incl. Transcription factor PRE, and Auxin canalisation: A0A0D3GV90, A0A0D3GZX2, A0A0D3HCM6, A0A0D3HDF7, A0A0D3HMS2
Mixed, incl. Non-specific lipid-transfer protein type 2, and Plant non-specific lipid-transfer protein/Par allergen: A0A0D3EY04, A0A0D3F4Q4, A0A0D3FIC9, A0A0D3GAH5, A0A0D3GC39
Mixed, incl. Heavy metal-associated isoprenylated plant protein 4/7/8/17/18/19, and Protein of unknown function (DUF642): A0A0D3FD42, A0A0D3FQG1, A0A0D3FZX4, A0A0D3GC35, A0A0D3GTG9, A0A0D3GW17
Mixed, incl. BZR family, and Transcription factor PRE: A0A0D3FAG9, A0A0D3FUY0, A0A0D3GHQ5, A0A0D3H6N6, A0A0D3HMM9
Mixed, incl. Ethylene-responsive protein kinase Le-CTR1, and Detection of hormone stimulus: A0A0D3F2T2, A0A0D3FNY0, A0A0D3G385, A0A0D3G3R0, A0A0D3HX66
Mixed, incl. Detoxification of cadmium ion, and Xylanase inhibitor I-like: A0A0D3EMW2, A0A0D3G5D2, A0A0D3G5V9, A0A0D3G7F7, A0A0D3GZK8, A0A0D3HMS3
Mixed, incl. Protein of unknown function DUF1191, and WUSCHEL-related homeobox 11-like: A0A0D3F8T8, A0A0D3GND8, A0A0D3GV41, A0A0D3HCL3, A0A0D3HHI3
Mixed, incl. DREPP family, and Specification of plant organ number: A0A0D3F3Q1, A0A0D3F650, A0A0D3FXF6, A0A0D3GMH3, A0A0D3HBT7, A0A0D3HRP6
Mixed, incl. Plant protein of unknown function, and GPI-anchored protein LORELEI-like: A0A0D3EJ76, A0A0D3EK01, A0A0D3ELP4, A0A0D3ELS6, A0A0D3EN46, A0A0D3EN49, A0A0D3EN53, A0A0D3ESR1, A0A0D3EWN6, A0A0D3EXN0, A0A0D3EXR5, A0A0D3EXR6, A0A0D3FFL1, A0A0D3FGZ4, A0A0D3FH73, A0A0D3FJ07, A0A0D3FJ83, A0A0D3FJR8, A0A0D3FUL3, A0A0D3FUV7, A0A0D3FXK1, A0A0D3FXK2, A0A0D3G226, A0A0D3G2V3, A0A0D3G4X8, A0A0D3G694, A0A0D3GB61, A0A0D3GBH1, A0A0D3GGC0, A0A0D3GHA9, A0A0D3GR36, A0A0D3GVG0, A0A0D3GVP3, A0A0D3GY30, A0A0D3GYN0, A0A0D3H4X4, A0A0D3HBU3, A0A0D3HE53, A0A0D3HE83, A0A0D3HGA3, A0A0D3HGF5, A0A0D3HLW9, A0A0D3HMR2, A0A0D3HP79, A0A0D3HQK0, A0A0D3HRX0, A0A0D3HV07
Mixed, incl. Plant protein of unknown function, and GPI-anchored protein LORELEI-like: A0A0D3EJ76, A0A0D3EN46, A0A0D3EN49, A0A0D3EN53, A0A0D3ESR1, A0A0D3EWN6, A0A0D3EXN0, A0A0D3EXR5, A0A0D3EXR6, A0A0D3FFL1, A0A0D3FGZ4, A0A0D3FJ07, A0A0D3FJ83, A0A0D3FUL3, A0A0D3FUV7, A0A0D3FXK1, A0A0D3FXK2, A0A0D3G226, A0A0D3G4X8, A0A0D3G694, A0A0D3GB61, A0A0D3GBH1, A0A0D3GR36, A0A0D3GVG0, A0A0D3GVP3, A0A0D3GY30, A0A0D3GYN0, A0A0D3H4X4, A0A0D3HBU3, A0A0D3HE53, A0A0D3HE83, A0A0D3HGF5, A0A0D3HQK0, A0A0D3HRX0, A0A0D3HV07
Mixed, incl. Plant protein of unknown function, and GPI-anchored protein LORELEI-like: A0A0D3EN46, A0A0D3EN49, A0A0D3ESR1, A0A0D3EXR6, A0A0D3FFL1, A0A0D3FGZ4, A0A0D3FJ07, A0A0D3FJ83, A0A0D3FUL3, A0A0D3FUV7, A0A0D3FXK1, A0A0D3FXK2, A0A0D3G226, A0A0D3G4X8, A0A0D3G694, A0A0D3GB61, A0A0D3GBH1, A0A0D3GR36, A0A0D3GVG0, A0A0D3GVP3, A0A0D3GY30, A0A0D3H4X4, A0A0D3HBU3, A0A0D3HE53, A0A0D3HE83, A0A0D3HGF5, A0A0D3HRX0, A0A0D3HV07
Mixed, incl. GPI-anchored protein LORELEI-like, and Plant protein of unknown function: A0A0D3EN49, A0A0D3ESR1, A0A0D3FFL1, A0A0D3FGZ4, A0A0D3FJ83, A0A0D3FUL3, A0A0D3FUV7, A0A0D3FXK1, A0A0D3FXK2, A0A0D3G226, A0A0D3G4X8, A0A0D3GBH1, A0A0D3GR36, A0A0D3GVP3, A0A0D3GY30, A0A0D3H4X4, A0A0D3HBU3, A0A0D3HE53, A0A0D3HE83, A0A0D3HGF5, A0A0D3HRX0, A0A0D3HV07
Mostly uncharacterized, incl. Regulation of DNA-templated transcription in response to stress, and GPI-anchored protein LORELEI-like: A0A0D3FGZ4, A0A0D3FJ83, A0A0D3FUL3, A0A0D3FUV7, A0A0D3FXK1, A0A0D3G226, A0A0D3GBH1, A0A0D3GR36, A0A0D3GVP3, A0A0D3H4X4, A0A0D3HBU3, A0A0D3HE53, A0A0D3HE83, A0A0D3HGF5, A0A0D3HRX0, A0A0D3HV07
Mixed, incl. Regulation of DNA-templated transcription in response to stress, and Plant non-specific lipid-transfer protein/Par allergen: A0A0D3FUV7, A0A0D3GR36, A0A0D3HBU3, A0A0D3HE53, A0A0D3HGF5, A0A0D3HRX0, A0A0D3HV07
Mixed, incl. Regulation of pyruvate dehydrogenase (PDH) complex, and Leucine rich repeat: A0A0D3ELL0, A0A0D3FI20, A0A0D3GPK9, A0A0D3HG80, A0A0D3HJJ0
Mixed, incl. Aleurone grain membrane, and Protein OCTOPUS-like: A0A0D3FGZ4, A0A0D3FJ83, A0A0D3G226, A0A0D3GVP3, A0A0D3H4X4
Mostly uncharacterized, incl. Protein of unknown function DUF688, and Protein PYRICULARIA ORYZAE RESISTANCE 21: A0A0D3EK01, A0A0D3ELP4, A0A0D3ELS6, A0A0D3FH73, A0A0D3FJR8, A0A0D3G2V3, A0A0D3GGC0, A0A0D3GHA9, A0A0D3HGA3, A0A0D3HLW9, A0A0D3HMR2, A0A0D3HP79
Mixed, incl. Late embryogenesis abundant protein, and Plant protein of unknown function: A0A0D3ELP4, A0A0D3HGA3, A0A0D3HLW9, A0A0D3HMR2, A0A0D3HP79
Mixed, incl. BES1/BZR1 plant transcription factor, N-terminal, and Zinc finger-XS domain: A0A0D3EKU5, A0A0D3EXG3, A0A0D3F3W8, A0A0D3FHD4, A0A0D3FYR3, A0A0D3GFV1, A0A0D3GVI3, A0A0D3HFY0, A0A0D3HH42, A0A0D3HIF0
Mixed, incl. Zinc finger-XS domain, and WEB family: A0A0D3EXG3, A0A0D3F3W8, A0A0D3FYR3, A0A0D3GFV1, A0A0D3HH42
Mixed, incl. BES1/BZR1 plant transcription factor, N-terminal, and Clp amino terminal domain, pathogenicity island component: A0A0D3EKU5, A0A0D3FHD4, A0A0D3GVI3, A0A0D3HFY0, A0A0D3HIF0
Mixed, incl. LURP-one-related, and Plant protein of unknown function: A0A0D3EIR3, A0A0D3F6Y1, A0A0D3FLX1, A0A0D3FU13, A0A0D3H227, A0A0D3HHJ1, A0A0D3HMS5, A0A0D3HQK5, A0A0D3HQR8, A0A0D3HUG9
Mixed, incl. LURP-one-related, and Plant protein of unknown function: A0A0D3FU13, A0A0D3H227, A0A0D3HHJ1, A0A0D3HMS5, A0A0D3HQK5
Mostly uncharacterized, incl. Ribosomal_S17 N-terminal, and Exine: A0A0D3EQX7, A0A0D3FGT7, A0A0D3G5C1, A0A0D3GFQ3, A0A0D3GXF8, A0A0D3GZ27, A0A0D3H0U5, A0A0D3H0X2, A0A0D3HAZ9, A0A0D3HIS4, A0A0D3HSL5
Mixed, incl. Exine, and Pectinesterase, Tyr active site: A0A0D3FGT7, A0A0D3GFQ3, A0A0D3H0U5, A0A0D3H0X2, A0A0D3HIS4, A0A0D3HSL5
Mostly uncharacterized, incl. Phloem loading, and Transmembrane protein At4g13530-like: A0A0D3EZF3, A0A0D3F048, A0A0D3F620, A0A0D3FQF2, A0A0D3FWY0, A0A0D3G6I2, A0A0D3GRV1, A0A0D3GVF9, A0A0D3GWC4, A0A0D3H2P2, A0A0D3HV03
Mixed, incl. Phloem loading, and Transmembrane protein At4g13530-like: A0A0D3EZF3, A0A0D3FQF2, A0A0D3GVF9, A0A0D3H2P2, A0A0D3HV03
Mostly uncharacterized, incl. Protein FERTILITY RESTORER RF2-like, and Protein BPS1: A0A0D3EL54, A0A0D3ELS5, A0A0D3ENJ7, A0A0D3EZN0, A0A0D3EZN9, A0A0D3F0U4, A0A0D3F1V7, A0A0D3F2S5, A0A0D3F3H9, A0A0D3F5H1, A0A0D3FCP7, A0A0D3FHI0, A0A0D3FNB1, A0A0D3FPE6, A0A0D3FPF5, A0A0D3FPI6, A0A0D3FVH2, A0A0D3FWY7, A0A0D3FX09, A0A0D3FY40, A0A0D3FYJ8, A0A0D3FZJ1, A0A0D3G0D9, A0A0D3G3N3, A0A0D3G6H9, A0A0D3GG38, A0A0D3GJU5, A0A0D3GNH0, A0A0D3GQW9, A0A0D3GZD9, A0A0D3H2F9, A0A0D3H6U4, A0A0D3HBU2, A0A0D3HG40, A0A0D3HMF6, A0A0D3HR71, A0A0D3HRS6, A0A0D3HUL8
Mostly uncharacterized, incl. Protein FERTILITY RESTORER RF2-like, and Protein glutamine dumper: A0A0D3EL54, A0A0D3ELS5, A0A0D3ENJ7, A0A0D3F0U4, A0A0D3F1V7, A0A0D3F5H1, A0A0D3FHI0, A0A0D3FNB1, A0A0D3FPE6, A0A0D3FPF5, A0A0D3FPI6, A0A0D3FVH2, A0A0D3FX09, A0A0D3FY40, A0A0D3FYJ8, A0A0D3FZJ1, A0A0D3G0D9, A0A0D3G3N3, A0A0D3G6H9, A0A0D3GG38, A0A0D3GJU5, A0A0D3GNH0, A0A0D3GQW9, A0A0D3GZD9, A0A0D3H2F9, A0A0D3H6U4, A0A0D3HBU2, A0A0D3HG40, A0A0D3HMF6, A0A0D3HR71, A0A0D3HRS6, A0A0D3HUL8
Mostly uncharacterized, incl. Protein FERTILITY RESTORER RF2-like, and Protein of unknown function DUF1666: A0A0D3ELS5, A0A0D3F0U4, A0A0D3FHI0, A0A0D3FNB1, A0A0D3FPE6, A0A0D3FPF5, A0A0D3FPI6, A0A0D3FVH2, A0A0D3FX09, A0A0D3FY40, A0A0D3FYJ8, A0A0D3FZJ1, A0A0D3G0D9, A0A0D3GG38, A0A0D3GJU5, A0A0D3GQW9, A0A0D3GZD9, A0A0D3H2F9, A0A0D3H6U4, A0A0D3HBU2, A0A0D3HG40, A0A0D3HMF6, A0A0D3HR71, A0A0D3HRS6, A0A0D3HUL8
Mostly uncharacterized, incl. Protein FERTILITY RESTORER RF2-like, and Large ribosomal RNA subunit accumulation protein YceD: A0A0D3F0U4, A0A0D3FHI0, A0A0D3FNB1, A0A0D3FPI6, A0A0D3FVH2, A0A0D3FX09, A0A0D3FY40, A0A0D3FZJ1, A0A0D3G0D9, A0A0D3GG38, A0A0D3GJU5, A0A0D3GQW9, A0A0D3H2F9, A0A0D3HBU2, A0A0D3HG40, A0A0D3HRS6
Mixed, incl. Protein PLASTID MOVEMENT IMPAIRED 1-like, and Plant invertase/pectin methylesterase inhibitor: A0A0D3FVH2, A0A0D3FX09, A0A0D3G0D9, A0A0D3GJU5, A0A0D3H2F9, A0A0D3HBU2, A0A0D3HG40
Mixed, incl. Protein FERTILITY RESTORER RF2-like, and Large ribosomal RNA subunit accumulation protein YceD: A0A0D3F0U4, A0A0D3FNB1, A0A0D3FY40, A0A0D3GQW9, A0A0D3HRS6
